Organism: Armadillidium nasatum. Proteins placed by automatic annotation (unreviewed entries).

Sub-pathway: glutathione from L-cysteine and L-glutamate
Step 1 of 2: glutamate--cysteine ligase (EC 6.3.2.2). Genes: gcs-1 (Anas_10147, A0A5N5T908)
  L-cysteine + L-glutamate + ATP = gamma-L-glutamyl-L-cysteine + ADP + phosphate + H(+) [RHEA:13285]
Step 2 of 2: glutathione synthase (EC 6.3.2.3). Genes: Gss (Anas_06122, A0A5N5SXP1)
  gamma-L-glutamyl-L-cysteine + glycine + ATP = glutathione + ADP + phosphate + H(+) [RHEA:13557]
  gamma-L-glutamyl-(2S)-2-aminobutanoate + glycine + ATP = ophthalmate + ADP + phosphate + H(+) [RHEA:72075]

Not placed at a step:
Other members. Genes: GCLM (Anas_08815, A0A5N5SS16)

Pathway: glutathione biosynthesis (sulfur metabolism) in Armadillidium nasatum.
